EMBL GEMs Halomonas utahensis P halo: Vitamins and Cofactor Biosynthesis
Organism: Halomonas utahensis P halo
6 reactions and 4 genes.
The model file names no subsystems; reactions are grouped by the subsystem or pathway that their identifiers have in BiGG, VMH, KEGG or MetaCyc, so a group may be only a fragment of its pathway.

reaction | equation | compartment | EC | gene rule | PMID
Acyl Carrier Protein Synthase | CoA + H2O → 2 H+ + Pantetheine 4'-phosphate + Adenosine 3',5'-bisphosphate | cytosol | 3.6.1.- | WP_077529064.1 | -
Hydroxymethylpyrimidine kinase (CTP) | 4-Amino-5-hydroxymethyl-2-methylpyrimidine + CTP → 4-Amino-2-methyl-5-phosphomethylpyrimidine + CDP + H+ | cytosol | - | WP_077529314.1 | -
Hydroxymethylpyrimidine kinase (UTP) | 4-Amino-5-hydroxymethyl-2-methylpyrimidine + UTP → 4-Amino-2-methyl-5-phosphomethylpyrimidine + H+ + UDP | cytosol | - | WP_077529314.1 | -
Hydroxymethylpyrimidine kinase (GTP) | 4-Amino-5-hydroxymethyl-2-methylpyrimidine + GTP → 4-Amino-2-methyl-5-phosphomethylpyrimidine + GDP + H+ | cytosol | - | WP_077529314.1 | -
5,10-methylenetetrahydrofolate reductase (FADH2) | FADH2 + H+ + 5,10-Methylenetetrahydrofolate → 5-Methyltetrahydrofolate + FAD | cytosol | 1.7.99.5 | WP_077530931.1 | -
Phosphopantothenate-cysteine ligase | D-4'-Phosphopantothenate + CTP + L-Cysteine → N-((R)-4-Phosphopantothenoyl)-L-cysteine + CDP + H+ + Phosphate | cytosol | 6.3.2.5 | WP_077529632.1 | -